EMBL GEMs Cylindrospermum stagnale PCC 7417, a genome-scale metabolic model of Cylindrospermum stagnale PCC 7417: subsystems with one or two reactions
The model file names no subsystems; reactions are grouped by the subsystem or pathway that their identifiers have in BiGG, VMH, KEGG or MetaCyc, so a group may be only a fragment of its pathway.

Alternate Carbon, Butanediol Metabolism
1. Acetoin dehydrogenase (ACTD2)
   CoA + NAD+ + R Acetoin => Acetaldehyde + Acetyl-CoA + H+ + NADH  (cytosol)

Thiamine metabolism
1. 4 amino 5 hydroxymethyl 2 methylpyrimidine synthetase (AHMMPS)
   5-amino-1-(5-phospho-D-ribosyl)imidazole + 2 H+ => 4-Amino-5-hydroxymethyl-2-methylpyrimidine + Glycolaldehyde + Phosphate  (cytosol)
   Genes: WP_015208232.1
2. Thiaminase (TMN), EC 3.5.99.2
   H2O + Thiamin => 4-Amino-5-hydroxymethyl-2-methylpyrimidine + 4-Methyl-5-(2-hydroxyethyl)-thiazole + H+  (cytosol)
   Genes: WP_015328369.1

IMP Biosynthesis
1. Phosphoribosylaminoimidazole carboxylase (AIRCr), EC 4.1.1.21
   5-amino-1-(5-phospho-D-ribosyl)imidazole + CO2 <=> 5-amino-1-(5-phospho-D-ribosyl)imidazole-4-carboxylate + H+  (cytosol)
   Genes: WP_015206142.1 and WP_015211183.1

Glycerolipid metabolism
1. Alcohol dehydrogenase  glycerol  NADP (ALCD19y), EC 1.1.1.72
   D-Glyceraldehyde + H+ + NADPH => Glycerol + NADP+  (cytosol)
   Genes: WP_015207234.1
2. D-Glyceraldehyde dehydrogenase (GLYALDDr), EC 1.2.1.3
   D-Glyceraldehyde + H2O + NAD+ => (R)-Glycerate + 2 H+ + NADH  (cytosol)
   Genes: WP_015205874.1 or WP_015211001.1

Redox Metabolism
1. Aldehyde dehydrogenase  formaldehyde  NAD (ALDD1), EC 1.2.1.46
   Formaldehyde + H2O + NAD+ => Formate + 2 H+ + NADH  (cytosol)
   Genes: WP_015186399.1 or WP_015211001.1

Tryptophan metabolism
1. Aldehyde dehydrogenase (indole-3-acetaldehyde, NAD) (ALDD20x), EC 1.2.1.3
   H2O + NAD+ + Indole 3 acetaldehyde => 2 H+ + NADH + Indole 3 acetate  (cytosol)
   Genes: WP_015205874.1
2. Tryptophan transaminase (TRPTA), EC 2.6.1.27
   2-Oxoglutarate + L-Tryptophan <=> L-Glutamate + Indolepyruvate  (cytosol)
   Genes: WP_015207968.1 or WP_015208954.1

Sulfur metabolism
1. FMNH2 dependent monooxygenase (FDMOtau)
   Reduced FMN + O2 + Taurine => Aminoacetaldehyde + FMN + H+ + H2O + Sulfite  (cytosol)
   Genes: WP_015206628.1
2. Aminoacetaldehyde oxidation (ALDD31)
   Aminoacetaldehyde + H2O + NAD+ => Glycine + 2 H+ + NADH  (cytosol)

Urea cycle/amino group metabolism
1. Arginase (ARGN), EC 3.5.3.1
   L-Arginine + H2O => Ornithine + Urea  (cytosol)
   Genes: WP_015209679.1

Glycine, serine and threonine metabolism
1. Betaine-aldehyde dehydrogenase (BETALDHx), EC 1.2.1.8
   Betaine aldehyde + H2O + NAD+ => Glycine betaine + 2 H+ + NADH  (cytosol)
   Genes: WP_015206192.1
2. Dihydrolipoamide dehydrogenase (LPD5)
   NAD+ + Dihydrolipoyl carrier protein LarG => H+ + NADH + Lipoyl carrier protein LarG  (cytosol)

Alternate Carbon and Nitrogen source, Amines and Polyamines Metabolism
1. Betaine-aldehyde dehydrogenase (BETALDHy), EC 1.2.1.8
   Betaine aldehyde + H2O + NADP+ => Glycine betaine + 2 H+ + NADPH  (cytosol)
   Genes: WP_015206192.1

Butanoate metabolism
1. R R  butanediol dehydrogenase (BTDD_RR), EC 1.1.1.4
   NAD+ + R R 2 3 Butanediol <=> H+ + NADH + R Acetoin  (cytosol)
   Genes: WP_015207311.1
2. HCO3 equilibration reaction (HCO3E), EC 4.2.1.1
   CO2 + H2O <=> H+ + Bicarbonate  (cytosol)
   Genes: WP_015206207.1 or WP_015206208.1 or WP_015206322.1 or WP_015209252.1 (can also be spontaneous)

Nucleotide Metabolism
1. CTP synthase  NH3 (CTPS1), EC 6.3.4.2
   ATP + Ammonium + UTP => ADP + CTP + 2 H+ + Phosphate  (cytosol)
   Genes: WP_015208211.1

cyanophycin metabolism
1. Cyanophycinase (CYPHYC)
   2 H2O + Cyanophycin (multi-Larginyl-poli [L--aspartic acid]) polimer (n+2) => L-Arginine + L-Aspartate + Cyanophycin (multi-Larginyl-poli [L--aspartic acid]) polimer (n)  (cytosol)
   Genes: WP_015210401.1
2. Cyanophycin sinthetase (CYPHYS)
   L-Arginine + L-Aspartate + 2 ATP + Cyanophycin (multi-Larginyl-poli [L--aspartic acid]) polimer (n) => 2 ADP + 2 H+ + 2 Phosphate + Cyanophycin (multi-Larginyl-poli [L--aspartic acid]) polimer (n+2)  (cytosol)
   Genes: WP_015210400.1

Nucleotides
1. Adenylate kinase (CYTK2_1)
   CTP + DCMP <=> CDP + DCDP  (cytosol)
2. Sulfate adenylyltransferase (SADT), EC 2.7.7.4
   ATP + H+ + Sulfate => Adenosine 5'-phosphosulfate + Diphosphate  (cytosol)
   Genes: WP_015208858.1

Pyrimidine metabolism
1. DCTP deaminase (DCTPD2), EC 3.5.4.13
   CTP + H+ + H2O => Ammonium + UTP  (cytosol)
   Genes: WP_015205712.1
2. Pyruvate kinase(5) (PYK5), EC 2.7.1.40
   H+ + IDP + Phosphoenolpyruvate => ITP + Pyruvate  (cytosol)
   Genes: WP_015206949.1

Folate biosynthesis
1. Dihydroneopterin aldolase (DHNPA_1)
   Dihydroneopterin => Glycolaldehyde + 2 Amino 4 hydroxy 6 hydroxymethyl 7 8 dihydropteridine  (cytosol)
   Genes: WP_015210189.1

Polyprenyl Metabolism
1. Decaprenyl synthase (DPPS), EC 2.5.1.91
   Farnesyl diphosphate + 7 Isopentenyl diphosphate => 7 Diphosphate + All trans Decaprenyl diphosphate  (cytosol)
   Genes: WP_015206688.1
2. Undecaprenyl-diphosphate synthase (UDPDPS)
   Isopentenyl diphosphate + All trans Decaprenyl diphosphate => Diphosphate + Undecaprenyl diphosphate  (cytosol)
   Genes: WP_015206688.1

Valine, leucine and isoleucine degradation
1. 3-hydroxyacyl-CoA dehydratase (3-hydroxyisobutyryl-CoA) (mitochondria) (ECOAH12), EC 4.2.1.17
   H2O + 2-Methylprop-2-enoyl-CoA => (S)-3-Hydroxyisobutyryl-CoA  (cytosol)

Energy Metabolism
1. Quinon:iron(III) oxidoreductase (FERIRDe)
   2 Fe3+ [extracellular space] + Ubiquinol [cytosol] => 2 Fe2+ [extracellular space] + 2 H+ [extracellular space] + Ubiquinone [cytosol]
2. Ferredoxin NADPH linked hydrogenase (HYDFDN2r)
   2 H2 + NADP+ + Ferredoxin (oxidized form 4:2) <=> 3 H+ + NADPH + Ferredoxin (reduced form 4:2)  (cytosol)

Glyoxylate Metabolism
1. Glyoxalate carboligase (GLXCL), EC 4.1.1.47
   2 Glyoxylate + H+ => 2-Hydroxy-3-oxopropanoate + CO2  (cytosol)
   Genes: WP_015205905.1 and WP_015206363.1 and WP_015209539.1
2. Glycerate kinase (GLYCK), EC 2.7.1.31
   ATP + (R)-Glycerate => 3-Phospho-D-glycerate + ADP + H+  (cytosol)
   Genes: WP_015208720.1

Glycogen Metabolism
1. Glycogen hydrolysis by samylases (GLYCOe)
   1124 H2O + Glycogen (n=1500 repeat units) (glc alpha 1,4/6 glc) => 750 D-Glucose + 375 Maltose  (extracellular space)
   Genes: WP_015206420.1

Glutathione metabolism
1. Glutathione peridoxase (GTHPi), EC 1.11.1.9
   2 Reduced glutathione + Hydrogen peroxide => Oxidized glutathione + 2 H2O  (cytosol)
   Genes: WP_015210026.1
2. 5-Oxoproline amidohydrolase (ATP-hydrolysing) (ir) (OPAH), EC 3.5.2.9
   ATP + 2 H2O + 5-Oxoproline => ADP + L-Glutamate + H+ + Phosphate  (cytosol)
   Genes: WP_015210104.1 or WP_015210106.1

Putative Transporters
1. 3-hydroxycinnamic acid transport via proton symport, reversible (HCINNMt2r)
   3-hydroxycinnamic acid [extracellular space] + H+ [extracellular space] <=> 3-hydroxycinnamic acid [cytosol] + H+ [cytosol]
   Genes: WP_015210777.1
2. 3-(3-hydroxyphenyl)propionate transport via proton symport, reversible (HPPPNt2r)
   3-(3-hydroxy-phenyl)propionate [extracellular space] + H+ [extracellular space] <=> 3-(3-hydroxy-phenyl)propionate [cytosol] + H+ [cytosol]
   Genes: WP_015210777.1

Central Metabolism
1. Inositol 2-dehydrogenase (INS2D), EC 1.1.1.18
   Myo-Inositol + NAD+ => H+ + NADH + 2-Inosose  (cytosol)
   Genes: WP_015208246.1
2. Ribulose-bisphosphate carboxylase (RBPC), EC 4.1.1.39
   CO2 + H2O + D-Ribulose 1,5-bisphosphate => 2 3-Phospho-D-glycerate + 2 H+  (cytosol)
   Genes: WP_015207541.1 and WP_015207543.1

Anaplerotic Pathway
1. Lactate dehydrogenase (LACD)
   Menaquinol 8 + 2 Pyruvate + Dihydrolipoyl carrier protein LarG <=> 2 D-Lactate + Menaquinone 8 + Lipoyl carrier protein LarG  (cytosol)

Starch and sucrose metabolism
1. Alpha glucosidase (MALT), EC 3.2.1.20
   H2O + Maltose => 2 D-Glucose  (cytosol)
   Genes: WP_015210391.1

Photosynthesis
1. Mehler reaction (MEHLER), EC 1.6.3.2
   H+ + NADPH + 0.5 O2 => H2O + NADP+  (cytosol)
   Genes: WP_015206118.1 or WP_015210417.1
2. Succinate dehydrogenase (periplasm) (SUCDpp_syn)
   Succinate [cytosol] + Plastoquinone [periplasm] => Fumarate [cytosol] + Plastoquinol [periplasm]
   Genes: WP_015208978.1 and WP_041233287.1

Inositol phosphate metabolism
1. Myo Inositol 1 phosphate synthase (MI1PS), EC 5.5.1.4
   D-Glucose 6-phosphate => 1D-myo-Inositol 1-phosphate  (cytosol)
   Genes: WP_015205905.1 or WP_015208657.1

1 2 Propanediol Catabolism
1. Methylmalonate-semialdehyde dehydrogenase (propanol) (MMSAD2), EC 1.2.1.87
   CoA + NAD+ + Propanal <=> H+ + NADH + Propanoyl-CoA  (cytosol)
   Genes: WP_015207291.1

Inositol Metabolism
1. Methylmalonate-semialdehyde dehydrogenase (malonic semialdehyde) (MMSAD3), EC 1.2.1.27
   CoA + Malonate semialdehyde + NAD+ => Acetyl-CoA + CO2 + NADH  (cytosol)
   Genes: WP_015207291.1

Propanoate metabolism
1. (S)-Methylmalonate semialdehyde:NAD+ oxidoreductase (CoA-propanoylating) (MMTSAO), EC 1.2.1.27
   CoA + NAD+ + (S)-Methylmalonate semialdehyde => CO2 + NADH + Propanoyl-CoA  (cytosol)
   Genes: WP_015207291.1
2. Propionyl-CoA carboxylase (PPCOAC), EC 6.4.1.3
   ATP + Bicarbonate + Propanoyl-CoA => ADP + H+ + (S)-Methylmalonyl-CoA + Phosphate  (cytosol)

Mannitol Metabolism
1. Mannitol dehydrogenase (fructose) (MNLDH2), EC 1.1.1.67
   NAD+ + D-Mannitol => D-Fructose + H+ + NADH  (cytosol)
   Genes: WP_015206935.1
2. Mannitol dehydrogenase (MNLDHr), EC 1.1.1.255
   NAD+ + D-Mannitol <=> H+ + D-Mannose + NADH  (cytosol)
   Genes: WP_015206935.1

Nicotinate and nicotinamide metabolism
1. NAPRTase (NAPRT), EC 2.4.2.11
   H+ + Nicotinate + 5-Phospho-alpha-D-ribose 1-diphosphate => Nicotinate D-ribonucleotide + Diphosphate  (cytosol)
   Genes: WP_015211222.1

Purine metabolism
1. Nucleoside diphosphate kinase  ATPIDP (NDPK9), EC 2.7.4.6
   ATP + IDP => ADP + ITP  (cytosol)
   Genes: WP_015209195.1

Biomass and maintenance functions
1. Nucleoside-triphosphatase (ATP) (NTP1), EC 3.6.4.9
   ATP + H2O => ADP + H+ + Phosphate  (cytosol)
   Genes: WP_015207685.1 or WP_015211084.1 or WP_015328509.1
2. ATP maintenance requirement (ATPM), EC 3.6.1.15, 3.6.1.3, 3.6.1.5
   ATP + H2O => ADP + H+ + Phosphate  (cytosol)
   Genes: none (spontaneous)

Nitrite metabolism
1. NTRARz
   Nitrate + Reduced thioredoxin => H2O + Nitrite + Oxidized thioredoxin  (cytosol)
   Genes: WP_015208909.1

Photorespiration/Glyoxylate Degredation
1. Oxalate decarboxylase (OXADC), EC 4.1.1.2
   H+ + Oxalate => CO2 + Formate  (cytosol)

Gluconeogenesis
1. Pyruvate dehydrogenase (lipoamide) (PDHa), EC 1.2.4.1
   H+ + Pyruvate + Lipoamide => CO2 + S-Acetyldihydrolipoamide  (cytosol)
   Genes: WP_015210149.1
2. Pyruvate dehydrogenase (dihydrolipoamide) reversible (PDHbr), EC 2.3.1.12
   CoA + S-Acetyldihydrolipoamide <=> Acetyl-CoA + Dihydrolipoamide  (cytosol)
   Genes: WP_015210072.1

TCA cycle
1. Pyruvate dehydrogenase (dihydrolipoamide dehydrogenase) reversible (PDHcr), EC 1.8.1.4
   NAD+ + Dihydrolipoamide => H+ + NADH + Lipoamide  (cytosol)
   Genes: WP_015205747.1 or WP_015207449.1

Phenylalanine metabolism
1. L-Phenylalanine carboxy-lyase (PHYCBOXL), EC 4.1.1.53
   H+ + L-Phenylalanine => CO2 + Phenethylamine  (cytosol)
2. Phenethylamine oxidase (PEAMNO), EC 1.4.3.6
   H2O + O2 + Phenethylamine => Hydrogen peroxide + Ammonium + Phenylacetaldehyde  (cytosol)
   Genes: WP_015211381.1

Respiration
1. Polyphosphate kinase (PPK2r)
   ATP + Diphosphate => ADP + Inorganic triphosphate  (cytosol)
   Genes: WP_015207330.1 or WP_015210326.1
2. Polyphosphate kinase (PPKr)
   ATP + Phosphate => ADP + Diphosphate  (cytosol)
   Genes: WP_015207330.1

Calvin cycle/Pentose phosphate pathway
1. Phosphoribulokinase (PRUK), EC 2.7.1.19
   ATP + D-Ribulose 5-phosphate => ADP + H+ + D-Ribulose 1,5-bisphosphate  (cytosol)
   Genes: WP_015208881.1

Vitamin B6 metabolism
1. Pyridoxine oxidase (PYDXNO), EC 1.4.3.5
   O2 + Pyridoxine => Hydrogen peroxide + Pyridoxal  (cytosol)
   Genes: WP_015208865.1 or WP_015209190.1 or WP_015209566.1

Pyridoxine Metabolism
1. Pyridoxal oxidase (PYDXO), EC 1.4.3.5
   2 Hydrogen peroxide + Pyridoxamine => 2 H2O + Ammonium + 0.5 O2 + Pyridoxal  (cytosol)
   Genes: WP_015209190.1

Raffinose Metabolism
1. Raffinose hydrolyzing enzyme (RAFH), EC 3.2.1.26
   H2O + Raffinose => D-Fructose + Melibiose  (cytosol)
   Genes: WP_015205955.1

Alternate Carbon source
1. Raffinose hydrolase (RAFHpp), EC 3.2.1.26
   H2O + Raffinose => D-Fructose + Melibiose  (periplasm)
   Genes: WP_015205955.1

Carbon fixation
1. Ribulose-bisphosphate carboxylase (RBCh), EC 4.1.1.39
   O2 + D-Ribulose 1,5-bisphosphate => 2-Phosphoglycolate + 3-Phospho-D-glycerate + 2 H+  (cytosol)
   Genes: WP_015207541.1 and WP_015207543.1

Pentose and glucuronate interconversions
1. RBK Dr (RBK_Dr), EC 2.7.1.16, 2.7.1.47
   ATP + D-Ribulose => ADP + H+ + D-Ribulose 5-phosphate  (cytosol)

Secondary transporters
1. D sorbitol transport in via proton symport (SBTt2)
   H+ [extracellular space] + D-Sorbitol [extracellular space] => H+ [cytosol] + D-Sorbitol [cytosol]

Cofactor Metabolism
1. SHCHF2
   Fe2+ + Sirohydrochlorin 2 => 2 H+ + Siroheme  (cytosol)
   Genes: WP_015209224.1

Glycogen and sucrose metabolism
1. Sucrose phosphate synthase (SPS), EC 2.4.1.14
   D-Fructose 6-phosphate + UDPglucose => H+ + Sucrose 6-phosphate + UDP  (cytosol)
   Genes: WP_015207375.1
2. Sucrose-phosphate phosphatase (SPP), EC 3.1.3.24
   H2O + Sucrose 6-phosphate => Phosphate + Sucrose  (cytosol)
   Genes: WP_015206184.1

Sulfur Cysteine and methionine metabolism
1. Ferredoxin-sulfite reductase (SULR_syn), EC 1.8.7.1
   8 H+ + Sulfite + 6 Reduced ferredoxin => 3 H2O + Hydrogen sulfide + 6 Oxidized ferredoxin  (cytosol)
   Genes: WP_015210566.1

Lipopolysaccharide biosynthesis
1. DTDP-4-dehydrorhamnose reductase (TDPDRRr), EC 1.1.1.133
   DTDP-L-rhamnose + NADP+ <=> DTDP-4-dehydro-6-deoxy-L-mannose + H+ + NADPH  (cytosol)
   Genes: WP_015206447.1

Cofactor and Prosthetic Group Metabolism
1. Hydrogen peroxide reductase (thioredoxin) (THIORDXi), EC 1.11.1.16
   Hydrogen peroxide + Reduced thioredoxin => 2 H2O + Oxidized thioredoxin  (cytosol)
   Genes: WP_015210026.1 or (WP_015207813.1 and WP_015208292.1) or (WP_015208292.1 and WP_015210200.1)

Aminosugar metabolism
1. UDP-N-acetyl-D-glucosamine 2-epimerase (Hydrolysis) (UAG2EMA), EC 5.1.3.7
   H2O + UDP-N-acetyl-D-glucosamine => N-Acetyl-D-mannosamine + H+ + UDP  (cytosol)
   Genes: WP_015207020.1

Nucleotides and nucleic acids
1. Uricase (URIC), EC 1.7.3.3
   2 H2O + O2 + Urate => Allantoin + CO2 + Hydrogen peroxide  (cytosol)